Hypericibacter-adhaerens (paromita98/RECONSTRUCTION-OF-GENOME-SCALE-METABOLIC-MODEL): mevalonate pathway IV (archaea)
Organism: Hypericibacter adhaerens
6 reactions and 8 genes.

reaction | equation | compartment | EC | gene rule | PMID
rxn00178_c0: Acetyl-CoA:acetyl-CoA C-acetyltransferase | 2 Acetyl-CoA <=> CoA + Acetoacetyl-CoA | cytosol | 2.3.1.9 | NZ_CP042582_1_2041346_2042512 or NZ_CP042582_1_4502421_4503593 or NZ_CP042582_1_4973079_4971922 or NZ_CP042582_1_5308661_5309782 or NZ_CP042582_1_709560_708397 | -
rxn01454_c0: acetyl-CoA:acetoacetyl-CoA C-acetyltransferase (thioester-hydrolysing, carboxymethyl-forming) | H2O + Acetyl-CoA + Acetoacetyl-CoA => H+ + CoA + HMG-CoA | cytosol | 2.3.3.10, 4.1.3.5 | - | -
rxn01501_c0: (R)-Mevalonate:NADP+ oxidoreductase (CoA acylating) | 2 H+ + 2 NADPH + HMG-CoA => 2 NADP + CoA + Mevalonic acid | cytosol | 1.1.1.34 | NZ_CP042582_1_617440_616187 | -
rxn00830_c0: Isopentenyl-diphosphate delta3-delta2-isomerase | Isopentenyldiphosphate <=> DMAPP | cytosol | 5.3.3.2 | - | -
rxn00874_c0: butanoyl-CoA:acetyl-CoA C-butanoyltransferase | Acetyl-CoA + Butyryl-CoA <=> CoA + 3-Oxohexanoyl-CoA | cytosol | 2.3.1.9, 2.3.1.16 | NZ_CP042582_1_4502391_4503671 or NZ_CP042582_1_4973085_4971922 | -
rxn13773_c0: Isopentenyl phosphate isomerase | Isopentenyl phosphate <=> DMAP | cytosol | 5.3.3.2 | - | -